Organism: Anthoceros agrestis
Source: MapMan bin assignment (PLAZA 5.0)

Genes assigned to this bin (1):
- AagrBONN_evm.TU.Sc2ySwM_117.2624

MapMan bin: Protein biosynthesis > ribosome biogenesis > small ribosomal subunit (SSU) > SSU proteome > component RPS8
Identifier: 17.1.3.1.9
Parent bin: Protein biosynthesis > ribosome biogenesis > small ribosomal subunit (SSU) > SSU proteome
